# Sphingolipid metabolism - Cellulosimicrobium sp. TH-20
KEGG pathway cet00600
Organism: Cellulosimicrobium sp. TH-20 (Prokaryotes > Bacteria > Actinomycetota > Cellulosimicrobium)
Genes are placed on KEGG's reference pathway by orthology. The organism may not use every step.
Class: Metabolism > Lipid metabolism

Reactions
Sphingosine 1-phosphate => Ethanolamine phosphate. Sphingosine 1-phosphate <=> Ethanolamine phosphate + Hexadecenal (R06516, EC 4.1.2.27). Catalysed by sphinganine-1-phosphate aldolase: B8281_15685.
Sphinganine 1-phosphate => Ethanolamine phosphate. Sphinganine 1-phosphate <=> Ethanolamine phosphate + Hexadecanal (R02464, EC 4.1.2.27). Catalysed by sphinganine-1-phosphate aldolase: B8281_15685.
Gangliotriaosylceramide-II3 sulfate => Lactosylceramide sulfate. Gangliotriaosylceramide-II3 sulfate + H2O <=> Lactosylceramide sulfate + N-Acetyl-D-galactosamine (R12963, EC 3.2.1.52). Catalysed by hexosaminidase: B8281_07920.
GM4 => Galactosylceramide. Galactosylceramide + N-Acetylneuraminate <=> GM4 + H2O (R04018, EC 3.2.1.18). Catalysed by sialidase-1: B8281_03265.
Globoside => alpha-D-Galactosyl-(1->4)-beta-D-galactosyl-(1->4)-beta-D-glucosyl-(1<->1)-ceramide. alpha-D-Galactosyl-(1->4)-beta-D-galactosyl-(1->4)-beta-D-glucosyl-(1<->1)-ceramide + N-Acetyl-D-galactosamine <=> Globoside + H2O (R04184, EC 3.2.1.52). Catalysed by hexosaminidase: B8281_07920.
N-Acetyl-D-galactosaminyl-(N-acetylneuraminyl)-D-galactosyl-D-glucosylceramide => GM3. N-Acetyl-D-galactosaminyl-(N-acetylneuraminyl)-D-galactosyl-D-glucosylceramide + H2O <=> GM3 + N-Acetyl-D-galactosamine (R04586, EC 3.2.1.52). Catalysed by hexosaminidase: B8281_07920.
GM3 => Lactosylceramide. Lactosylceramide + N-Acetylneuraminate <=> GM3 + H2O (R03491, EC 3.2.1.18). Catalysed by sialidase-1: B8281_03265.
GA2 => Lactosylceramide. GA2 + H2O <=> Lactosylceramide + N-Acetyl-D-galactosamine (R03492, EC 3.2.1.52). Catalysed by hexosaminidase: B8281_07920.
